MapMan bin: Chromatin organisation > post-translational histone modification > histone arginine methylation > TDRD3-TOP3B methyl-arginine reader complex
Species: Miscanthus sinensis
Database: MapMan bin assignment (PLAZA 5.0)
Identifier: 12.3.4.3
Parent bin: Chromatin organisation > post-translational histone modification > histone arginine methylation
Child terms with annotated genes: Chromatin organisation > post-translational histone modification > histone arginine methylation > TDRD3-TOP3B methyl-arginine reader complex > reader component TDRD3 (2); Chromatin organisation > post-translational histone modification > histone arginine methylation > TDRD3-TOP3B methyl-arginine reader complex > topoisomerase component TOP3b (2)

Chromatin organisation > post-translational histone modification > histone arginine methylation > TDRD3-TOP3B methyl-arginine reader complex > reader component TDRD3 (2):
Misin06G038600 Misin05G061200

Chromatin organisation > post-translational histone modification > histone arginine methylation > TDRD3-TOP3B methyl-arginine reader complex > topoisomerase component TOP3b (2):
- Misin03G216000
- Misin04G236400
